Protein translocation > chloroplast > inner envelope TIC translocation system > redox regulon complex > component Tic62
Erigeron canadensis, MapMan bin assignment (PLAZA 5.0)

Identifier: 23.1.3.5.3
Parent bin: Protein translocation > chloroplast > inner envelope TIC translocation system > redox regulon complex

Genes assigned to this bin (1):
- ECA236G5032
